# Phytohormone action > brassinosteroid > biosynthesis > 6-deoxocastasterone 6-oxidase (BR6OX)

Organism: Schrenkiella parvula
Source: MapMan bin assignment (PLAZA 5.0)

Genes assigned to this bin (2):
- Sp2g18100
- Sp7g02910

Identifier: 11.3.1.5
Parent bin: Phytohormone action > brassinosteroid > biosynthesis
